A KEGG organism pathway
Organism: Stratiformator vulcanicus (Prokaryotes > Bacteria > Planctomycetota > Stratiformator)
Derived from the reference map by orthology, which does not show that the pathway is active here.
Only part of this genome's gene assignments is listed here.

Reactions:
Benzoyl phosphate => Benzoate. Benzoyl phosphate + H2O <=> Benzoate + Orthophosphate (R01421, EC 3.6.1.7). Catalysed by acylphosphatase: yccX (Pan189_38000).
Phenol => 4-Hydroxybenzoate. 4-Hydroxybenzoate <=> Phenol + CO2 (R01238, EC 4.1.1.61). Catalysed by flavin prenyltransferase: Pan189_29110.

The pathway described above: Aminobenzoate degradation - Stratiformator vulcanicus
KEGG pathway svp00627
Class: Metabolism > Xenobiotics biodegradation and metabolism
